Serine biosynthesis in Psychrobacillus glaciei PB01

Genome GCF_008973485.1 (Bacilli); 4 of 4 orthologous groups present.

- SerA, Phosphoglycerate dehydrogenase (COG0111; EC 1.1.1.95): PB01_RS15695 (WP_151701053.1, 314 aa), PB01_RS16040 (WP_151701113.1, 528 aa), PB01_RS17505 (WP_151701369.1, 318 aa)
- SerC, Phosphoserine aminotransferase (COG1932; EC 2.6.1.52): PB01_RS09785 (WP_151700041.1, 365 aa)
- SerB, Phosphoserine phosphatase (COG0560; EC 3.1.3.3): PB01_RS07900 (WP_151699702.1, 219 aa)
- GlyA, Glycine/serine hydroxymethyltransferase (COG0112; EC 2.1.2.1): PB01_RS03365 (WP_318837508.1, 419 aa)
